L-threonine biosynthesis in Cytobacillus solani

Class: Amino-acid biosynthesis. Proteins placed by automatic annotation (unreviewed entries).

Sub-pathway: L-threonine from L-aspartate
Step 1 of 5: aspartate kinase (EC 2.7.2.4). Genes: AN957_04010 (A0A0Q3QJX8), AN957_11610 (A0A0Q3QN77), AN957_20460 (A0A0Q3SM40)
  L-aspartate + ATP = 4-phospho-L-aspartate + ADP [RHEA:23776]
Step 2 of 5: aspartate-semialdehyde dehydrogenase (EC 1.2.1.11). Genes: asd (AN957_11605, A0A0Q3T6P8)
  L-aspartate 4-semialdehyde + phosphate + NADP(+) = 4-phospho-L-aspartate + NADPH + H(+) [RHEA:24284]
Step 3 of 5: homoserine dehydrogenase (EC 1.1.1.3). Genes: AN957_22590 (A0A0Q3VJL0)
  L-homoserine + NADP(+) = L-aspartate 4-semialdehyde + NADPH + H(+) [RHEA:15761]
Step 4 of 5: homoserine kinase (EC 2.7.1.39). Genes: thrB (AN957_22580, A0A0Q3QU23)
  L-homoserine + ATP = O-phospho-L-homoserine + ADP + H(+) [RHEA:13985]
Step 5 of 5: threonine synthase (EC 4.2.3.1). Genes: AN957_22585 (A0A0Q3QSE5)
  O-phospho-L-homoserine + H2O = L-threonine + phosphate [RHEA:10840]
